A KEGG organism pathway
Organism: Vibrio cyclitrophicus (Prokaryotes > Bacteria > other Gammaproteobacteria > Vibrio)
Projected from a reference pathway through KEGG orthologs, so not all of it need apply to this organism.

[Genes]
wecA (FAZ90_13980): UDP-N-acetylglucosamine--undecaprenyl-phosphate N-acetylglucosaminephosphotransferase [K02851; EC 2.7.8.33, 2.7.8.35]
wecA (FAZ90_13975): UDP-N-acetylglucosamine--undecaprenyl-phosphate N-acetylglucosaminephosphotransferase [K02851; EC 2.7.8.33, 2.7.8.35]
cysE (FAZ90_14190): serine O-acetyltransferase [K00640; EC 2.3.1.30]
FAZ90_14165: polysaccharide pyruvyl transferase family protein [K13665]

Name of this pathway: Exopolysaccharide biosynthesis - Vibrio cyclitrophicus
KEGG pathway vcc00543
Class: Metabolism > Glycan biosynthesis and metabolism
